Transport, Outer Membrane Porin in Vibrio panuliri CAIM 703 (part 2 of 2)
Subsystem of EMBL GEMs Vibrio panuliri CAIM 703, a genome-scale metabolic model of Vibrio panuliri CAIM 703. It holds 198 reactions and 10 genes.
The model file names no subsystems; reactions are grouped by the subsystem or pathway that their identifiers have in BiGG, VMH, KEGG or MetaCyc, so a group may be only a fragment of its pathway.

99. Glycerol-2-phosphate transport via diffusion (extracellular to periplasm)
   Glycerol 2-phosphate [extracellular space] ⇌ Glycerol 2-phosphate [periplasm]
   Genes: WP_075705424.1 or WP_075709247.1 or WP_075709883.1

100. Glycerol-3-phosphate transport via diffusion (extracellular to periplasm)
   Glycerol 3-phosphate [extracellular space] ⇌ Glycerol 3-phosphate [periplasm]
   Genes: WP_075705424.1 or WP_075709247.1 or WP_075709883.1

101. Glycolate transport via diffusion (extracellular to periplasm)
   Glycolate [extracellular space] ⇌ Glycolate [periplasm]
   Genes: WP_075705424.1 or WP_075709247.1 or WP_075709883.1

102. Glycerol transport via diffusion (extracellular to periplasm)
   Glycerol [extracellular space] ⇌ Glycerol [periplasm]
   Genes: WP_075705424.1 or WP_075707475.1 or WP_075709247.1 or WP_075709883.1 or WP_083628726.1

103. Glycine transport via diffusion (extracellular to periplasm)
   Glycine [extracellular space] ⇌ Glycine [periplasm]
   Genes: WP_075705424.1 or WP_075709247.1 or WP_075709883.1

104. GMP transport via diffusion (extracellular to periplasm)
   GMP [extracellular space] ⇌ GMP [periplasm]
   Genes: WP_075705424.1 or WP_075709247.1 or WP_075709883.1

105. Guanosine transport via diffusion (extracellular to periplasm)
   Guanosine [extracellular space] ⇌ Guanosine [periplasm]
   Genes: WP_075705424.1 or WP_075709247.1 or WP_075709883.1

106. Glutathione transport via diffusion (extracellular to periplasm)
   Reduced glutathione [extracellular space] ⇌ Reduced glutathione [periplasm]
   Genes: WP_075705424.1 or WP_075709247.1 or WP_075709883.1

107. Hydrogen peroxide transport via diffusion (external)
   Hydrogen peroxide [extracellular space] ⇌ Hydrogen peroxide [periplasm]
   Genes: WP_075705424.1 or WP_075709247.1 or WP_075709883.1

108. H2O transport via diffusion (extracellular to periplasm)
   H2O [extracellular space] ⇌ H2O [periplasm]
   Genes: WP_075705424.1 or WP_075706638.1 or WP_075707475.1 or WP_075709181.1 or WP_075709247.1 or WP_075709883.1 or WP_083628726.1 (can also be spontaneous)

109. H2s transport via diffusion (extracellular to periplasm)
   Hydrogen sulfide [extracellular space] ⇌ Hydrogen sulfide [periplasm]
   Genes: WP_075705424.1 or WP_075709247.1 or WP_075709883.1

110. Hydrogen transport via diffusion (extracellular to periplasm)
   H2 [extracellular space] ⇌ H2 [periplasm]
   Genes: WP_075705424.1 or WP_075707475.1 or WP_075709247.1 or WP_075709883.1 or WP_083628726.1

111. Mercury (Hg+2) transport via diffusion (extracellular to periplasm)
   Hg2+ [extracellular space] ⇌ Hg2+ [periplasm]
   Genes: WP_075705424.1 or WP_075709247.1 or WP_075709883.1

112. L-histidine transport via diffusion (extracellular to periplasm)
   L-Histidine [extracellular space] ⇌ L-Histidine [periplasm]
   Genes: WP_075705424.1 or WP_075709247.1 or WP_075709883.1

113. L-homoserine transport via diffusion (extracellular to periplasm)
   L-Homoserine [extracellular space] ⇌ L-Homoserine [periplasm]
   Genes: WP_075705424.1 or WP_075709247.1 or WP_075709883.1

114. Proton transport via diffusion (extracellular to periplasm)
   H+ [extracellular space] ⇌ H+ [periplasm]
   Genes: WP_075705424.1 or WP_075707475.1 or WP_075709247.1 or WP_075709883.1 or WP_083628726.1

115. Hexanoate transport via diffusion (extracellular to periplasm)
   Hexanoate (n-C6:0) [extracellular space] ⇌ Hexanoate (n-C6:0) [periplasm]
   Genes: WP_075705424.1 or WP_075709247.1 or WP_075709883.1

116. Hypoxanthine transport via diffusion (extracellular to periplasm)
   Hypoxanthine [extracellular space] ⇌ Hypoxanthine [periplasm]
   Genes: WP_075705424.1 or WP_075707475.1 or WP_075709247.1 or WP_075709883.1 or WP_083628726.1

117. L-isoleucine transport via diffusion (extracellular to periplasm)
   L-Isoleucine [extracellular space] ⇌ L-Isoleucine [periplasm]
   Genes: WP_075705424.1 or WP_075707475.1 or WP_075709247.1 or WP_075709883.1 or WP_083628726.1

118. IMP transport via diffusion (extracellular to periplasm)
   IMP [extracellular space] ⇌ IMP [periplasm]
   Genes: WP_075705424.1 or WP_075709247.1 or WP_075709883.1

119. Indole transport via diffusion (extracellular to periplasm)
   Indole [extracellular space] ⇌ Indole [periplasm]
   Genes: WP_075705424.1 or WP_075709247.1 or WP_075709883.1

120. Inositol transport via diffusion (extracellular to periplasm)
   Myo-Inositol [extracellular space] ⇌ Myo-Inositol [periplasm]
   Genes: WP_075705424.1 or WP_075709247.1 or WP_075709883.1

121. Potassium transport via diffusion (extracellular to periplasm)
   Potassium [extracellular space] ⇌ Potassium [periplasm]
   Genes: WP_075705424.1 or WP_075707475.1 or WP_075709247.1 or WP_075709883.1 or WP_083628726.1

122. L-alanyl-D-glutamate transport via diffusion (extracellular to periplasm)
   L-alanine-D-glutamate [extracellular space] ⇌ L-alanine-D-glutamate [periplasm]
   Genes: WP_075705424.1 or WP_075709247.1 or WP_075709883.1

123. L-alanyl-L-glutamate transport via diffusion (extracellular to periplasm)
   L-alanine-L-glutamate [extracellular space] ⇌ L-alanine-L-glutamate [periplasm]
   Genes: WP_075705424.1 or WP_075709247.1 or WP_075709883.1

124. Lactose transport via diffusion (extracellular to periplasm)
   Lactose [extracellular space] ⇌ Lactose [periplasm]
   Genes: WP_075705424.1 or WP_075709247.1 or WP_075709883.1

125. L-leucine transport via diffusion (extracellular to periplasm)
   L-Leucine [extracellular space] ⇌ L-Leucine [periplasm]
   Genes: WP_075705424.1 or WP_075707475.1 or WP_075709247.1 or WP_075709883.1 or WP_083628726.1

126. L-lactate transport via diffusion (extracellular to periplasm)
   L-Lactate [extracellular space] ⇌ L-Lactate [periplasm]
   Genes: WP_075705424.1 or WP_075709247.1 or WP_075709883.1

127. L-lysine transport via diffusion (extracellular to periplasm)
   L-Lysine [extracellular space] ⇌ L-Lysine [periplasm]
   Genes: WP_075705424.1 or WP_075707475.1 or WP_075709247.1 or WP_075709883.1 or WP_083628726.1

128. Malate transport via diffusion (extracellular to periplasm)
   L-Malate [extracellular space] ⇌ L-Malate [periplasm]
   Genes: WP_075705424.1 or WP_075709247.1 or WP_075709883.1

129. Mannose 6-phosphate transport via diffusion (extracellular to periplasm)
   D-Mannose 6-phosphate [extracellular space] ⇌ D-Mannose 6-phosphate [periplasm]
   Genes: WP_075705424.1 or WP_075709247.1 or WP_075709883.1

130. 2-O-alpha-mannosyl-D-glycerate transport via diffusion (extracellular to periplasm)
   2(alpha-D-Mannosyl)-D-glycerate [extracellular space] ⇌ 2(alpha-D-Mannosyl)-D-glycerate [periplasm]
   Genes: WP_075705424.1 or WP_075709247.1 or WP_075709883.1

131. Melibiose transport via diffusion (extracellular to periplasm)
   Melibiose [extracellular space] ⇌ Melibiose [periplasm]
   Genes: WP_075705424.1 or WP_075709247.1 or WP_075709883.1

132. Methanol transport via diffusion (extracellular to periplasm)
   Methanol [extracellular space] ⇌ Methanol [periplasm]
   Genes: WP_075705424.1 or WP_075707475.1 or WP_075709247.1 or WP_075709883.1 or WP_083628726.1

133. L-methionine transport via diffusion (extracellular to periplasm)
   L-Methionine [extracellular space] ⇌ L-Methionine [periplasm]
   Genes: WP_075705424.1 or WP_075709247.1 or WP_075709883.1

134. Magnesium (Mg+2) transport via diffusion (extracellular to periplasm)
   Magnesium [extracellular space] ⇌ Magnesium [periplasm]
   Genes: WP_075705424.1 or WP_075707475.1 or WP_075709247.1 or WP_075709883.1 or WP_083628726.1

135. Minocycline transport via diffusion (extracellular to periplasm)
   Minocycline [extracellular space] ⇌ Minocycline [periplasm]
   Genes: WP_075705424.1 or WP_075709247.1 or WP_075709883.1

136. Mannitol transport via diffusion (extracellular to periplasm)
   D-Mannitol [extracellular space] ⇌ D-Mannitol [periplasm]
   Genes: WP_075705424.1 or WP_075709247.1 or WP_075709883.1

137. Manganese (Mn+2) transport via diffusion (extracellular to periplasm)
   Mn2+ [extracellular space] ⇌ Mn2+ [periplasm]
   Genes: WP_075705424.1 or WP_075707475.1 or WP_075709247.1 or WP_075709883.1 or WP_083628726.1

138. Molybdate transport via diffusion (extracellular to periplasm)
   Molybdate [extracellular space] ⇌ Molybdate [periplasm]
   Genes: WP_075705424.1 or WP_075707475.1 or WP_075709247.1 or WP_075709883.1 or WP_083628726.1

139. Nitrious oxide transport via diffusion (extracellular to periplasm)
   Nitrous oxide [extracellular space] ⇌ Nitrous oxide [periplasm]
   Genes: WP_075705424.1 or WP_075709247.1 or WP_075709883.1

140. Sodium transport via diffusion (extracellular to periplasm)
   Sodium [extracellular space] ⇌ Sodium [periplasm]
   Genes: WP_075705424.1 or WP_075707475.1 or WP_075709247.1 or WP_075709883.1 or WP_083628726.1

141. Ammonia transport via diffusion (extracellular to periplasm)
   Ammonium [extracellular space] ⇌ Ammonium [periplasm]
   Genes: WP_075705424.1 or WP_075707475.1 or WP_075709247.1 or WP_075709883.1 or WP_083628726.1 (can also be spontaneous)

142. Nickel transport via diffusion (extracellular to periplasm)
   Nickel [extracellular space] ⇌ Nickel [periplasm]
   Genes: WP_075705424.1 or WP_075707475.1 or WP_075709247.1 or WP_075709883.1 or WP_083628726.1

143. NMN transport via diffusion (extracellular to periplasm)
   NMN [extracellular space] ⇌ NMN [periplasm]
   Genes: WP_075705424.1 or WP_075709247.1 or WP_075709883.1

144. Nitrite transport via diffusion (extracellular to periplasm)
   Nitrite [extracellular space] ⇌ Nitrite [periplasm]
   Genes: WP_075705424.1 or WP_075707475.1 or WP_075709247.1 or WP_075709883.1 or WP_083628726.1

145. Nitrate transport via diffusion (extracellular to periplasm)
   Nitrate [extracellular space] ⇌ Nitrate [periplasm]
   Genes: WP_075705424.1 or WP_075707475.1 or WP_075709247.1 or WP_075709883.1 or WP_083628726.1

146. Nitric oxide transport via diffusion (extracellular to periplasm)
   Nitric oxide [extracellular space] ⇌ Nitric oxide [periplasm]
   Genes: WP_075705424.1 or WP_075709247.1 or WP_075709883.1

147. Oxygen transport via diffusion (extracellular to periplasm)
   O2 [extracellular space] ⇌ O2 [periplasm]
   Genes: WP_075705424.1 or WP_075709247.1 or WP_075709883.1

148. Octanoate transport via diffusion (extracellular to periplasm)
   Octanoate (n-C8:0) [extracellular space] ⇌ Octanoate (n-C8:0) [periplasm]
   Genes: WP_075705424.1 or WP_075709247.1 or WP_075709883.1

149. Ornithine transport via diffusion (extracellular to periplasm)
   Ornithine [extracellular space] ⇌ Ornithine [periplasm]
   Genes: WP_075705424.1 or WP_075709247.1 or WP_075709883.1

150. Orotate transport via diffusion (extracellular to periplasm)
   Orotate [extracellular space] ⇌ Orotate [periplasm]
   Genes: WP_075705424.1 or WP_075709247.1 or WP_075709883.1

151. Phenethylacetaldehyde transport via diffusion (extracellular to periplasm)
   Phenylacetaldehyde [extracellular space] ⇌ Phenylacetaldehyde [periplasm]
   Genes: WP_075705424.1 or WP_075709247.1 or WP_075709883.1

152. L-phenylalanine transport via diffusion (extracellular to periplasm)
   L-Phenylalanine [extracellular space] ⇌ L-Phenylalanine [periplasm]
   Genes: WP_075705424.1 or WP_075709247.1 or WP_075709883.1

153. Phosphate transport via diffusion (extracellular to periplasm)
   Phosphate [extracellular space] ⇌ Phosphate [periplasm]
   Genes: WP_075705424.1 or WP_075707475.1 or WP_075709247.1 or WP_075709883.1 or WP_083628726.1

154. Propionate transport via diffusion
   Propionate (n-C3:0) [extracellular space] ⇌ Propionate (n-C3:0) [periplasm]
   Genes: WP_075705424.1 or WP_075707475.1 or WP_075709247.1 or WP_075709883.1 or WP_083628726.1

155. 3-phenylpropionate transport via diffusion (extracellular to periplasm)
   Phenylpropanoate [extracellular space] ⇌ Phenylpropanoate [periplasm]
   Genes: WP_075705424.1 or WP_075709247.1 or WP_075709883.1

156. L-Prolinylglycine transport via diffusion (extracellular to periplasm)
   L-Prolinylglycine [extracellular space] ⇌ L-Prolinylglycine [periplasm]
   Genes: WP_075705424.1 or WP_075709247.1 or WP_075709883.1

157. L-proline transport via diffusion (extracellular to periplasm)
   L-Proline [extracellular space] ⇌ L-Proline [periplasm]
   Genes: WP_075705424.1 or WP_075709247.1 or WP_075709883.1

158. Putrescine transport via diffusion (extracellular to periplasm)
   Putrescine [extracellular space] ⇌ Putrescine [periplasm]
   Genes: WP_075705424.1 or WP_075709247.1 or WP_075709883.1

159. Pyridoxamine transport via diffusion (extracellular)
   Pyridoxamine [extracellular space] ⇌ Pyridoxamine [periplasm]
   Genes: WP_075705424.1 or WP_075709247.1 or WP_075709883.1

160. Pyruvate transport via diffusion (extracellular to periplasm)
   Pyruvate [extracellular space] ⇌ Pyruvate [periplasm]
   Genes: WP_075705424.1 or WP_075707475.1 or WP_075709247.1 or WP_075709883.1 or WP_083628726.1

161. Quinate transport via diffusion (extracellular to periplasm)
   Quinate [extracellular space] ⇌ Quinate [periplasm]
   Genes: WP_075705424.1 or WP_075709247.1 or WP_075709883.1

162. Ribose transport via diffusion (extracellular to periplasm)
   D-Ribose [extracellular space] ⇌ D-Ribose [periplasm]
   Genes: WP_075705424.1 or WP_075709247.1 or WP_075709883.1

163. Salicin transport transport via diffusion extracellular to periplasm
   Salicin [extracellular space] ⇌ Salicin [periplasm]
   Genes: WP_075705424.1 or WP_075706505.1 or WP_075708774.1 or WP_075709247.1 or WP_075709883.1

164. L-serine transport via diffusion (extracellular to periplasm)
   L-Serine [extracellular space] ⇌ L-Serine [periplasm]
   Genes: WP_075705424.1 or WP_075709247.1 or WP_075709883.1

165. Sulfite transport via diffusion (extracellular to periplasm)
   Sulfite [extracellular space] ⇌ Sulfite [periplasm]
   Genes: WP_075705424.1 or WP_075707475.1 or WP_075709247.1 or WP_075709883.1 or WP_083628726.1

166. Sulfate transport via diffusion (extracellular to periplasm)
   Sulfate [extracellular space] ⇌ Sulfate [periplasm]
   Genes: WP_075705424.1 or WP_075707475.1 or WP_075709247.1 or WP_075709883.1 or WP_083628726.1

167. Spermidine transport via diffusion (extracellular to periplasm)
   Spermidine [extracellular space] ⇌ Spermidine [periplasm]
   Genes: WP_075705424.1 or WP_075709247.1 or WP_075709883.1

168. Succinate transport via diffusion (extracellular to periplasm)
   Succinate [extracellular space] ⇌ Succinate [periplasm]
   Genes: WP_075705424.1 or WP_075709247.1 or WP_075709883.1

169. Sucrose transport transport via diffusion (extracellular to periplasm)
   Sucrose [extracellular space] ⇌ Sucrose [periplasm]
   Genes: WP_075705424.1 or WP_075709247.1 or WP_075709883.1

170. Sucrose transport via permease
   Sucrose [periplasm] → Sucrose [cytosol]
   Genes: WP_075710890.1

171. D-tartrate transport via diffusion (extracellular to periplasm)
   D-tartrate [extracellular space] ⇌ D-tartrate [periplasm]
   Genes: WP_075705424.1 or WP_075709247.1 or WP_075709883.1

172. Taurine transport via diffusion (extracellular to periplasm)
   Taurine [extracellular space] ⇌ Taurine [periplasm]
   Genes: WP_075705424.1 or WP_075707475.1 or WP_075709247.1 or WP_075709883.1 or WP_083628726.1

173. Thiocyanate transport via diffusion (extracellular to periplasm)
   Thiocyanate [extracellular space] ⇌ Thiocyanate [periplasm]
   Genes: WP_075705424.1 or WP_075709247.1 or WP_075709883.1

174. Tetrathionate transport via diffusion extracellular to periplasm
   Tetrathionate [extracellular space] ⇌ Tetrathionate [periplasm]
   Genes: WP_075705424.1 or WP_075706505.1 or WP_075709247.1 or WP_075709883.1

175. Thymidine transport via diffusion (extracellular to periplasm)
   Thymidine [extracellular space] ⇌ Thymidine [periplasm]
   Genes: WP_075705424.1 or WP_075709247.1 or WP_075709883.1

176. Thiamine transport via diffusion (extracellular to periplasm)
   Thiamin [extracellular space] ⇌ Thiamin [periplasm]
   Genes: WP_075705424.1 or WP_075709247.1 or WP_075709883.1

177. L-threonine transport via diffusion (extracellular to periplasm)
   L-Threonine [extracellular space] ⇌ L-Threonine [periplasm]
   Genes: WP_075705424.1 or WP_075709247.1 or WP_075709883.1

178. Trimethylamine N-oxide transport via diffusion (extracellular to periplasm)
   Trimethylamine N-oxide [extracellular space] ⇌ Trimethylamine N-oxide [periplasm]
   Genes: WP_075705424.1 or WP_075709247.1 or WP_075709883.1

179. Trimethylamine transport via diffusion (extracellular to periplasm)
   Trimethylamine [extracellular space] ⇌ Trimethylamine [periplasm]
   Genes: WP_075705424.1 or WP_075709247.1 or WP_075709883.1

180. Trehalose transport via diffusion (extracellular to periplasm)
   Trehalose [extracellular space] ⇌ Trehalose [periplasm]
   Genes: WP_075705424.1 or WP_075709247.1 or WP_075709883.1

181. L-tryptophan transport via diffusion (extracellular to periplasm)
   L-Tryptophan [extracellular space] ⇌ L-Tryptophan [periplasm]
   Genes: WP_075705424.1 or WP_075709247.1 or WP_075709883.1

182. Thiosulfate transport via diffusion (extracellular to periplasm)
   Thiosulfate [extracellular space] ⇌ Thiosulfate [periplasm]
   Genes: WP_075705424.1 or WP_075707475.1 or WP_075709247.1 or WP_075709883.1 or WP_083628726.1

183. Tetracycline transport via diffusion (extracellular to periplasm)
   Tetracycline [extracellular space] ⇌ Tetracycline [periplasm]
   Genes: WP_075705424.1 or WP_075709247.1 or WP_075709883.1

184. Tyramine transport via diffusion (extracellular to periplasm)
   Tyramine [extracellular space] ⇌ Tyramine [periplasm]
   Genes: WP_075705424.1 or WP_075709247.1 or WP_075709883.1

185. L-tyrosine transport via diffusion (extracellular to periplasm)
   L-Tyrosine [extracellular space] ⇌ L-Tyrosine [periplasm]
   Genes: WP_075705424.1 or WP_075709247.1 or WP_075709883.1

186. UDP-N-acetyl-D-glucosamine transport via diffusion (extracellular to periplasm)
   UDP-N-acetyl-D-glucosamine [extracellular space] ⇌ UDP-N-acetyl-D-glucosamine [periplasm]
   Genes: WP_075705424.1 or WP_075709247.1 or WP_075709883.1

187. UDP-N-acetyl-D-galactosamine transport via diffusion (extracellular to periplasm)
   UDP-N-acetyl-D-galactosamine [extracellular space] ⇌ UDP-N-acetyl-D-galactosamine [periplasm]
   Genes: WP_075705424.1 or WP_075709247.1 or WP_075709883.1

188. UDPgalactose transport via diffusion (extracellular to periplasm)
   UDPgalactose [extracellular space] ⇌ UDPgalactose [periplasm]
   Genes: WP_075705424.1 or WP_075709247.1 or WP_075709883.1

189. UDP-D-glucuronate transport via diffusion (extracellular to periplasm)
   UDP-D-glucuronate [extracellular space] ⇌ UDP-D-glucuronate [periplasm]
   Genes: WP_075705424.1 or WP_075709247.1 or WP_075709883.1

190. UDPglucose transport via diffusion (extracellular to periplasm)
   UDPglucose [extracellular space] ⇌ UDPglucose [periplasm]
   Genes: WP_075705424.1 or WP_075709247.1 or WP_075709883.1

191. UMP transport via diffusion (extracellular to periplasm)
   UMP [extracellular space] ⇌ UMP [periplasm]
   Genes: WP_075705424.1 or WP_075709247.1 or WP_075709883.1

192. Urea transport via diffusion (extracellular to periplasm)
   Urea [extracellular space] ⇌ Urea [periplasm]
   Genes: WP_075705424.1 or WP_075709247.1 or WP_075709883.1

193. L-valine transport via diffusion (extracellular to periplasm)
   L-Valine [extracellular space] ⇌ L-Valine [periplasm]
   Genes: WP_075705424.1 or WP_075707475.1 or WP_075709247.1 or WP_075709883.1 or WP_083628726.1

194. Xanthine transport via diffusion (extracellular to periplasm)
   Xanthine [extracellular space] ⇌ Xanthine [periplasm]
   Genes: WP_075705424.1 or WP_075709247.1 or WP_075709883.1

195. XMP transport via diffusion (extracellular to periplasm)
   Xanthosine 5'-phosphate [extracellular space] ⇌ Xanthosine 5'-phosphate [periplasm]
   Genes: WP_075705424.1 or WP_075709247.1 or WP_075709883.1

196. Xanthosine transport via diffusion (extracellular to periplasm)
   Xanthosine [extracellular space] ⇌ Xanthosine [periplasm]
   Genes: WP_075705424.1 or WP_075709247.1 or WP_075709883.1

197. D-xylose transport via diffusion (extracellular to periplasm)
   D-Xylose [extracellular space] ⇌ D-Xylose [periplasm]
   Genes: WP_075705424.1 or WP_075709247.1 or WP_075709883.1

198. Zinc (Zn+2) transport via diffusion (extracellular to periplasm)
   Zinc [extracellular space] ⇌ Zinc [periplasm]
   Genes: WP_075705424.1 or WP_075707475.1 or WP_075709247.1 or WP_075709883.1 or WP_083628726.1